Organism: Galactobacter caseinivorans. Proteins placed by automatic annotation (unreviewed entries).

Sub-pathway: L-glutamate 5-semialdehyde from L-glutamate
Step 1 of 2: glutamate 5-kinase (EC 2.7.2.11). Genes: proB (DWQ67_11845, A0A496PH15)
  L-glutamate + ATP = L-glutamyl 5-phosphate + ADP [RHEA:14877]
Step 2 of 2: glutamate-5-semialdehyde dehydrogenase (EC 1.2.1.41). Genes: proA (DWQ67_11850, A0A496PH33)
  L-glutamate 5-semialdehyde + phosphate + NADP(+) = L-glutamyl 5-phosphate + NADPH + H(+) [RHEA:19541]

Sub-pathway: L-proline from L-glutamate 5-semialdehyde
Step 1 of 1: pyrroline-5-carboxylate reductase (EC 1.5.1.2). Genes: proC (DWQ67_00270, A0A496PLA9)
  L-proline + NAD(+) = (S)-1-pyrroline-5-carboxylate + NADH + 2 H(+) [RHEA:14105]
  L-proline + NADP(+) = (S)-1-pyrroline-5-carboxylate + NADPH + 2 H(+) [RHEA:14109]

Pathway: L-proline biosynthesis (amino-acid biosynthesis) in Galactobacter caseinivorans.
